L-methionine biosynthesis via de novo pathway in Oceanicella actignis

Class: Amino-acid biosynthesis. Proteins placed by automatic annotation (unreviewed entries).

Sub-pathway: L-homocysteine from O-succinyl-L-homoserine
Step 1 of 1. Genes: metZ (SAMN05216200_10851, A0A1M7TNA4)
  O-succinyl-L-homoserine + hydrogen sulfide = L-homocysteine + succinate [RHEA:27826]

Sub-pathway: L-homoserine from L-aspartate
Step 1 of 3: aspartate kinase (EC 2.7.2.4). Genes: SAMN05216200_107147 (A0A1M7TKV8)
  L-aspartate + ATP = 4-phospho-L-aspartate + ADP [RHEA:23776]
Step 2 of 3: aspartate-semialdehyde dehydrogenase (EC 1.2.1.11). Genes: asd (SAMN05216200_104181, A0A1M7T5F1)
  L-aspartate 4-semialdehyde + phosphate + NADP(+) = 4-phospho-L-aspartate + NADPH + H(+) [RHEA:24284]

Sub-pathway: O-acetyl-L-homoserine from L-homoserine
Step 1 of 1: homoserine O-acetyltransferase (EC 2.3.1.31). Genes: metAA (SAMN05216200_1125, A0A1M7TZG5)
  L-homoserine + acetyl-CoA = O-acetyl-L-homoserine + CoA [RHEA:13701]

Not placed at a step:
Other members. Genes: SAMN05216200_10389 (A0A1M7SQ59)
